A KEGG organism pathway
Organism: Paenibacillus thiaminolyticus (Prokaryotes > Bacteria > Bacilli > Paenibacillus)
Derived from the reference map by orthology, which does not show that the pathway is active here.
Only part of this genome's gene assignments is listed here.

[Reaction sequence 1]
1) D-Glyceraldehyde 3-phosphate + Pyruvate <=> 1-Deoxy-D-xylulose 5-phosphate. Pyruvate + D-Glyceraldehyde 3-phosphate <=> 1-Deoxy-D-xylulose 5-phosphate + CO2 (R05636, EC 2.2.1.7). Catalysed by 1-deoxy-D-xylulose-5-phosphate synthase: dxs (NDS46_18375).
2) 1-Deoxy-D-xylulose 5-phosphate => 2-C-Methyl-D-erythritol 4-phosphate. 2-C-Methyl-D-erythritol 4-phosphate + NADP+ <=> 1-Deoxy-D-xylulose 5-phosphate + NADPH + H+ (R05688, EC 1.1.1.267). Catalysed by 1-deoxy-D-xylulose-5-phosphate reductoisomerase: NDS46_10885.
3) 2-C-Methyl-D-erythritol 4-phosphate => 4-(Cytidine 5'-diphospho)-2-C-methyl-D-erythritol. 2-C-Methyl-D-erythritol 4-phosphate + CTP <=> 4-(Cytidine 5'-diphospho)-2-C-methyl-D-erythritol + Diphosphate (R05633, EC 2.7.7.60). Catalysed by 2-C-methyl-D-erythritol 4-phosphate cytidylyltransferase: ispD (NDS46_26790).
4) 4-(Cytidine 5'-diphospho)-2-C-methyl-D-erythritol => 2-Phospho-4-(cytidine 5'-diphospho)-2-C-methyl-D-erythritol. 4-(Cytidine 5'-diphospho)-2-C-methyl-D-erythritol + ATP <=> 2-Phospho-4-(cytidine 5'-diphospho)-2-C-methyl-D-erythritol + ADP (R05634, EC 2.7.1.148). Catalysed by 4-diphosphocytidyl-2-C-methyl-D-erythritol kinase: ispE (NDS46_00165).
5) 2-Phospho-4-(cytidine 5'-diphospho)-2-C-methyl-D-erythritol => 2-C-Methyl-D-erythritol 2,4-cyclodiphosphate. 2-Phospho-4-(cytidine 5'-diphospho)-2-C-methyl-D-erythritol <=> 2-C-Methyl-D-erythritol 2,4-cyclodiphosphate + CMP (R05637, EC 4.6.1.12). Catalysed by 2-C-methyl-D-erythritol 2,4-cyclodiphosphate synthase: ispF (NDS46_26785).
6) 2-C-Methyl-D-erythritol 2,4-cyclodiphosphate => 1-Hydroxy-2-methyl-2-butenyl 4-diphosphate. 2-C-Methyl-D-erythritol 2,4-cyclodiphosphate + 2 Reduced ferredoxin <=> 1-Hydroxy-2-methyl-2-butenyl 4-diphosphate + H2O + 2 Oxidized ferredoxin (R08689, EC 1.17.7.1). Catalysed by (E)-4-hydroxy-3-methylbut-2-enyl-diphosphate synthase: ispG (NDS46_07440). Alternatively: 1-Hydroxy-2-methyl-2-butenyl 4-diphosphate + H2O + Oxidized flavodoxin <=> 2-C-Methyl-D-erythritol 2,4-cyclodiphosphate + Reduced flavodoxin (R10859, EC 1.17.7.3). Catalysed by (E)-4-hydroxy-3-methylbut-2-enyl-diphosphate synthase: ispG.
7) 1-Hydroxy-2-methyl-2-butenyl 4-diphosphate => Isopentenyl diphosphate. 1-Hydroxy-2-methyl-2-butenyl 4-diphosphate + 2 Reduced ferredoxin + 2 H+ <=> Isopentenyl diphosphate + 2 Oxidized ferredoxin + H2O (R05884, EC 1.17.7.4). Catalysed by 4-hydroxy-3-methylbut-2-en-1-yl diphosphate reductase: NDS46_22120.
8) Isopentenyl diphosphate <=> Dimethylallyl diphosphate (R01123, EC 5.3.3.2). Catalysed by isopentenyl-diphosphate Delta-isomerase: fni (NDS46_27775).

[Reaction sequence 2]
1) Dimethylallyl diphosphate + Isopentenyl diphosphate => Geranyl diphosphate. Dimethylallyl diphosphate + Isopentenyl diphosphate <=> Diphosphate + Geranyl diphosphate (R01658, EC 2.5.1.1). Catalysed by geranylgeranyl diphosphate synthase, type II: NDS46_18385.
2) Geranyl diphosphate + Isopentenyl diphosphate => trans,trans-Farnesyl diphosphate. Geranyl diphosphate + Isopentenyl diphosphate <=> Diphosphate + trans,trans-Farnesyl diphosphate (R02003, EC 2.5.1.10). Catalysed by geranylgeranyl diphosphate synthase, type II: NDS46_18385.
3) trans,trans-Farnesyl diphosphate + Isopentenyl diphosphate => Geranylgeranyl diphosphate. trans,trans-Farnesyl diphosphate + Isopentenyl diphosphate <=> Diphosphate + Geranylgeranyl diphosphate (R02061, EC 2.5.1.29). Catalysed by geranylgeranyl diphosphate synthase, type II: NDS46_18385.

[Further reactions]
  Acetyl-CoA <=> Acetoacetyl-CoA. 2 Acetyl-CoA <=> CoA + Acetoacetyl-CoA (R00238, EC 2.3.1.9). Catalysed by acetyl-CoA C-acetyltransferase: NDS46_06520, NDS46_13805.
  trans-Anhydromevalonate 5-phosphate => Isopentenyl phosphate. trans-Anhydromevalonate 5-phosphate <=> Isopentenyl phosphate + CO2 (R12895, EC 4.1.1.126). Catalysed by flavin prenyltransferase: NDS46_17840.
  1-Hydroxy-2-methyl-2-butenyl 4-diphosphate => Dimethylallyl diphosphate. Dimethylallyl diphosphate + 2 Oxidized ferredoxin + H2O <=> 1-Hydroxy-2-methyl-2-butenyl 4-diphosphate + 2 Reduced ferredoxin + 2 H+ (R08210, EC 1.17.7.4). Catalysed by 4-hydroxy-3-methylbut-2-en-1-yl diphosphate reductase: NDS46_22120.
  trans,trans-Farnesyl diphosphate => di-trans,poly-cis-Undecaprenyl diphosphate. trans,trans-Farnesyl diphosphate + 8 Isopentenyl diphosphate <=> di-trans,poly-cis-Undecaprenyl diphosphate + 8 Diphosphate (R06447, EC 2.5.1.31). Catalysed by undecaprenyl diphosphate synthase: NDS46_10875.
  trans,trans-Farnesyl diphosphate => all-trans-Heptaprenyl diphosphate. trans,trans-Farnesyl diphosphate + 4 Isopentenyl diphosphate <=> all-trans-Heptaprenyl diphosphate + 4 Diphosphate (R09247, EC 2.5.1.30). Catalysed by heptaprenyl diphosphate synthase component 2: hepT (NDS46_17830).

This pathway is Terpenoid backbone biosynthesis - Paenibacillus thiaminolyticus.
KEGG pathway pthi00900
Class: Metabolism > Metabolism of terpenoids and polyketides

[Modules complete in this genome]
  C10-C20 isoprenoid biosynthesis, bacteria (M00364)
  C5 isoprenoid biosynthesis, non-mevalonate pathway (M00096)
